Organism: Spirodela polyrhiza
Source: MapMan bin assignment (PLAZA 5.0)

Genes assigned to this bin (5):
Spipo1G0032100, Spipo5G0062900, Spipo11G0038900, Spipo23G0009100, Spipo0G0139200

MapMan bin: Phytohormone action > brassinosteroid > perception and signal transduction > receptor complex > signalling protein kinase (BSK)
Identifier: 11.3.2.1.4
Parent bin: Phytohormone action > brassinosteroid > perception and signal transduction > receptor complex
